Chorismate biosynthesis in Ehrlichia muris AS145

Class: Metabolic intermediate biosynthesis. Proteins placed by automatic annotation (unreviewed entries).

Sub-pathway: chorismate from D-erythrose 4-phosphate and phosphoenolpyruvate
Step 6 of 7: 3-phosphoshikimate 1-carboxyvinyltransferase (EC 2.5.1.19). Genes: EMUR_00925 (V9R5K5)
  3-phosphoshikimate + phosphoenolpyruvate = 5-O-(1-carboxyvinyl)-3-phosphoshikimate + phosphate [RHEA:21256]
